One subsystem of Gut microbiome atlas model msp_0673, a genome-scale metabolic model of unclassified Clostridiales 4 (metagenomic species pangenome msp_0673): 14 reactions.
The model file names no subsystems; reactions are grouped by the subsystem or pathway that their identifiers have in BiGG, VMH, KEGG or MetaCyc, so a group may be only a fragment of its pathway.

reaction | equation | compartment | EC | gene rule | PMID
L-2-Aminoadipate:2-oxoglutarate aminotransferase | 2-Oxoglutarate + L-2-Aminoadipate <=> L-Glutamate + 2-Oxoadipate | cytosol | 2.6.1.39 | - | -
Acetyl-L,L-diaminopimelate aminotransferase | 2-Oxoglutarate + N-acetyl-LL-2,6-diaminopimelate <=> L-Glutamate + L-2-Acetamido-6-oxopimelate | cytosol | 2.6.1.- | - | -
N-Succinyl-L-2,6-diaminoheptanedioate:2-ocoglytarate | 2-Oxoglutarate + N-Succinyl-L-2,6-diaminopimelate <=> L-Glutamate + N-Succinyl-L-2-amino-6-oxopimelate | cytosol | 2.6.1.17 | - | -
Acetyl-CoA:L-2,3,4,5-tetrahydrodipicolinate N2-acetyltransferase | H2O + Acetyl-CoA + tetrahydrodipicolinate <=> CoA + L-2-Acetamido-6-oxopimelate | cytosol | 2.3.1.89 | - | -
N6-Acetyl-LL-2,6-diaminoheptanedioate amidohydrolase | H2O + N-acetyl-LL-2,6-diaminopimelate => Acetate + LL-2,6-Diaminopimelate | cytosol | 3.5.1.47 | - | -
LL-2,6-Diaminoheptanedioate 2-epimerase | LL-2,6-Diaminopimelate <=> meso-2,6-Diaminopimelate | cytosol | 5.1.1.7 | - | -
meso-2,6-Diaminoheptanedioate carboxy-lyase | H+ + meso-2,6-Diaminopimelate => CO2 + L-Lysine | cytosol | 4.1.1.20 | - | -
N6-(L-1,3-Dicarboxypropyl)-L-lysine:NAD+ oxidoreductase | NADH + 2-Oxoglutarate + L-Lysine + H+ => H2O + NAD + Saccharopine | cytosol | 1.5.1.7 | - | -
meso-2,6-diaminoheptanedioate:NADP+ oxidoreductase (deaminating) | H2O + NADP + meso-2,6-Diaminopimelate <=> NADPH + NH3 + H+ + L-2-Amino-6-oxopimelate | cytosol | 1.4.1.16 | - | -
UDP-N-acetylmuramoyl-L-alanyl-D-glutamate:meso-2,6- | ATP + meso-2,6-Diaminopimelate + UDP-N-acetylmuramoyl-L-alanyl-D-glutamate => ADP + Phosphate + H+ + UDP-N-acetylmuramoyl-L-alanyl-D-gamma-glutamyl-meso-2-6-diaminopimelate | cytosol | 6.3.2.13 | - | -
UDP-N-acetylmuramoyl-L-alanyl-D-glutamyl-meso-2,6- | ATP + Ala-Ala + UDP-N-acetylmuramoyl-L-alanyl-D-gamma-glutamyl-meso-2-6-diaminopimelate => ADP + Phosphate + H+ + UDP-N-acetylmuramoyl-L-alanyl-D-glutamyl-6-carboxy-L-lysyl-D-alanyl- D-alanine | cytosol | 6.3.2.10, 6.3.2.15 | - | -
LL-2,6-diaminoheptanedioate:2-oxoglutarate aminotransferase | 2-Oxoglutarate + LL-2,6-Diaminopimelate => H2O + L-Glutamate + H+ + tetrahydrodipicolinate | cytosol | 2.6.1.83 | - | -
2,3,4,5-Tetrahydrodipicolinate:NAD+ oxidoreductase | NAD + tetrahydrodipicolinate <=> NADH + H+ + Dihydrodipicolinate | cytosol | 1.3.1.26 | - | -
2,3,4,5-Tetrahydrodipicolinate:NADP+ oxidoreductase | NADP + tetrahydrodipicolinate <=> NADPH + H+ + Dihydrodipicolinate | cytosol | 1.3.1.26 | - | -

Subsystem: Lysine biosynthesis